1-deoxy-D-xylulose 5-phosphate biosynthesis in Pseudopedobacter saltans DSM 12145

Class: Metabolic intermediate biosynthesis. Proteins placed by automatic annotation (unreviewed entries).

Sub-pathway: 1-deoxy-D-xylulose 5-phosphate from D-glyceraldehyde 3-phosphate and pyruvate
Step 1 of 1: 1-deoxy-D-xylulose-5-phosphate synthase (EC 2.2.1.7). Genes: dxs (Pedsa_3256, F0SBV0)
  D-glyceraldehyde 3-phosphate + pyruvate + H(+) = 1-deoxy-D-xylulose 5-phosphate + CO2 [RHEA:12605]
